A0A8I6GBK7
Organism: Rattus norvegicus (translated from human by orthology)
Evidence: text mining, prediction, high-throughput screens or automatic expansion of pathway diagrams; not curated as such by hand
Identifier: A0A8I6GBK7

Text-mined or predicted regulation:
1. A6J4J4 acts on A0A8I6GBK7 [REACH, Sparser; PMID 30013081]
2. E2f4 regulates transcription of A0A8I6GBK7 [HTRIdb, PAZAR, DoRothEA confidence D; PMID 17531812]
3. Zfp263 regulates transcription of A0A8I6GBK7 [PAZAR, DoRothEA confidence D; PMID 19887448]
4. Transcription factors without a cited paper, each regulates transcription of A0A8I6GBK7: A0A8I5ZMQ8, A6IHU9, Egr1, Esr1, Foxa1, Gata2, Gata3, Hnf4a, Prdm14, Runx1, Spi1, Tal1, Tfap2c, Tp53 [PAZAR, DoRothEA confidence D]; A6K2T4, Nfya, Taf1 [ENCODE-proximal]; Ets1, Fos [HOCOMOCO, PAZAR, DoRothEA confidence C]; Myc [RegNetwork, TRED, DoRothEA confidence D]; Nfyb [ENCODE-proximal, ReMap, DoRothEA confidence D]; Nrif1, Setdb1 [ReMap, DoRothEA confidence D]